Pyridoxal phosphate biosynthesis in Roseovarius mucosus SMR3

Genome GCF_002080415.1 (Alphaproteobacteria); 5 of 8 orthologous groups present.

- PdxB, 4-phosphoerythronate dehydrogenase (COG1052; EC 1.1.1.290): ROSMUCSMR3_RS08205 (WP_081507014.1, 328 aa), ROSMUCSMR3_RS11185 (WP_081507367.1, 321 aa), ROSMUCSMR3_RS12305 (WP_081507485.1, 318 aa)
  4-phospho-D-erythronate + NAD(+) = (R)-3-hydroxy-2-oxo-4-phosphooxybutanoate + NADH + H(+)
- dxs, Deoxyxylulose-5-phosphate synthase (COG1154; EC 2.2.1.7): ROSMUCSMR3_RS00660 (WP_081508507.1, 642 aa), ROSMUCSMR3_RS04435 (WP_037297510.1, 642 aa)
  D-glyceraldehyde 3-phosphate + pyruvate + H(+) = 1-deoxy-D-xylulose 5-phosphate + CO2
- pdxA, 4-hydroxy-L-threonine phosphate dehydrogenase PdxA (COG1995; EC 1.1.1.262): ROSMUCSMR3_RS16985 (WP_081508089.1, 323 aa)
  4-(phosphooxy)-L-threonine + NAD(+) = 3-amino-2-oxopropyl phosphate + CO2 + NADH
- pdxJ, Pyridoxine 5'-phosphate synthase PdxJ (COG0854; EC 2.6.99.2): ROSMUCSMR3_RS06595 (WP_081506821.1, 249 aa)
  3-amino-2-oxopropyl phosphate + 1-deoxy-D-xylulose 5-phosphate = pyridoxine 5'-phosphate + phosphate + 2 H2O + H(+)
- pdxH, Pyridoxine/pyridoxamine 5'-phosphate oxidase (COG0259; EC 1.4.3.5): ROSMUCSMR3_RS18950 (WP_081508375.1, 200 aa)
  (1) pyridoxamine 5'-phosphate + O2 + H2O = pyridoxal 5'-phosphate + H2O2 + NH4(+). (2) pyridoxine 5'-phosphate + O2 = pyridoxal 5'-phosphate + H2O2
Not found in this genome: pdxK (COG2240), SNZ1 (COG0214), SNZ2 (COG0311)
